# Various types of N-glycan biosynthesis - Trichomycterus rosablanca
KEGG pathway trn00513
Organism: Trichomycterus rosablanca (Eukaryotes > Animals > Fishes > Siluriformes)
Projected from a reference pathway through KEGG orthologs, so not all of it need apply to this organism.
Class: Metabolism > Glycan biosynthesis and metabolism

## Reactions
  (Glc)3 (GlcNAc)2 (Man)9 (PP-Dol)1 + Protein asparagine => Dolichyl diphosphate + (Glc)3 (GlcNAc)2 (Man)9 (Asn)1. Protein asparagine + G00008 <=> Dolichyl diphosphate + G00009 (R05976, EC 2.4.99.18). Catalysed by dolichyl-diphosphooligosaccharide---protein glycosyltransferase subunit 4: ost4 (134322967); dolichyl-diphosphooligosaccharide---protein glycosyltransferase: stt3b (134309904), stt3a (134332773); dolichyl-diphosphooligosaccharide---protein glycosyltransferase subunit 1 (ribophorin I): rpn1 (134301477); dolichyl-diphosphooligosaccharide---protein glycosyltransferase subunit 2 (ribophorin II): rpn2 (134301550); dolichyl-diphosphooligosaccharide---protein glycosyltransferase subunit DDOST/WBP1: ddost (134333367); dolichyl-diphosphooligosaccharide---protein glycosyltransferase subunit MAGT1/TUSC3: magt1 (134318766), tusc3 (134326345); oligosaccharyltransferase complex subunit OSTC: ostc (134312286); transmembrane protein 258: tmem258 (134321792); dolichyl-diphosphooligosaccharide--protein glycosyltransferase subunit KCP2: 134310110, 134310354.
  (GlcNAc)2 (Man)9 (Asn)1 => (GlcNAc)2 (Man)8 (Asn)1. H2O + G00011 <=> D-Mannose + G10694 (R06722, EC 3.2.1.209). Catalysed by endoplasmic reticulum Man9GlcNAc2 1,2-alpha-mannosidase: man1b1a (134330618), man1b1b (134335513).
  (GlcNAc)2 (Man)8 (Asn)1 => (GlcNAc)2 (Man)5 (Asn)1. G10694 + 3 H2O <=> G00012 + 3 D-Mannose (R12479, EC 3.2.1.113). Catalysed by mannosyl-oligosaccharide alpha-1,2-mannosidase: 134300934, man1a1 (134320805), man1a2 (134323897).
  (GlcNAc)2 (Man)5 (Asn)1 => (GlcNAc)3 (Man)5 (Asn)1. UDP-N-acetyl-D-glucosamine + G00012 <=> UDP + G00013 (R05983, EC 2.4.1.101). Catalysed by alpha-1,3-mannosyl-glycoprotein beta-1,2-N-acetylglucosaminyltransferase: mgat1b (134328704), mgat1a (134334799).
  (GlcNAc)3 (Man)5 (Asn)1 => (GlcNAc)3 (Man)3 (Asn)1. G00013 + 2 H2O <=> G00014 + 2 alpha-D-Mannose (R05984, EC 3.2.1.114). Catalysed by alpha-mannosidase II: man2a2 (134309856).
  (GlcNAc)3 (Man)3 (Asn)1 => (GlcNAc)4 (Man)3 (Asn)1. UDP-N-acetyl-D-glucosamine + G00014 <=> UDP + G00015 (R05985, EC 2.4.1.143). Catalysed by alpha-1,6-mannosyl-glycoprotein beta-1,2-N-acetylglucosaminyltransferase: mgat2 (134320714).
  (GlcNAc)4 (Man)3 (Asn)1 => Core fucose. GDP-L-fucose + G00015 <=> GDP + Core fucose (R05988, EC 2.4.1.68). Catalysed by glycoprotein 6-alpha-L-fucosyltransferase: fut8b (134320347), fut8a (134325225).
  Core fucose => (Gal)2 (GlcNAc)4 (LFuc)1 (Man)3 (Asn)1. 2 UDP-D-galactose + Core fucose <=> 2 UDP + G00017 (R05989, EC 2.4.1.38). Catalysed by beta-1,4-galactosyltransferase 1: b4galt1 (134326046), b4galt1l (134335804); beta-1,4-galactosyltransferase 2: b4galt2 (134312178); beta-1,4-galactosyltransferase 3: si:dkey-199f5.8 (134300998), b4galt3 (134333187).
  (GlcNAc)3 (Man)3 (Asn)1 => (GlcNAc)3 (LFuc)1 (Man)3 (Asn)1. GDP-L-fucose + G00014 <=> GDP + G10770 (R09319, EC 2.4.1.68). Catalysed by glycoprotein 6-alpha-L-fucosyltransferase: fut8b, fut8a.
  (Gal)1 (GlcNAc)3 (LFuc)1 (Man)3 (Asn)1 => (Gal)1 (GlcNAc)2 (LFuc)1 (Man)3 (Asn)1. G13057 + H2O <=> N-Acetyl-D-glucosamine + G13058 (R09323, EC 3.2.1.52). Catalysed by hexosaminidase: zgc:113333 (134300335), hexd (134321307).
  UDP-N-acetyl-D-glucosamine + N-Acetyl-D-glucosaminyldiphosphodolichol <=> UDP + N,N'-Chitobiosyldiphosphodolichol (R05970, EC 2.4.1.141). Catalysed by beta-1,4-N-acetylglucosaminyltransferase: zgc:92907 (134318859), alg13 (134330516); beta-1,4-N-acetylglucosaminyltransferase: alg14 (134310584).
  GDP-D-mannose + N,N'-Chitobiosyldiphosphodolichol <=> GDP + G00003 (R05972, EC 2.4.1.142). Catalysed by beta-1,4-mannosyltransferase: alg1 (134336212).
  GDP-D-mannose + G00003 <=> GDP + G00004 (R05973, EC 2.4.1.132). Catalysed by alpha-1,3/alpha-1,6-mannosyltransferase: alg2 (134300958).
  UDP-N-acetyl-D-glucosamine + G00015 <=> UDP + G00020 (R05987, EC 2.4.1.145). Catalysed by alpha-1,3-mannosylglycoprotein beta-1,4-N-acetylglucosaminyltransferase A/B: zgc:154054 (134318699), mgat4b (134319598), mgat4a (134323910).
  G00005 + GDP-D-mannose <=> G10526 + GDP (R06127, EC 2.4.1.131). Catalysed by alpha-1,2-mannosyltransferase: alg11 (134329348).
  G10526 + GDP-D-mannose <=> G00006 + GDP (R06128, EC 2.4.1.131). Catalysed by alpha-1,2-mannosyltransferase: alg11.
  GDP-D-mannose + G00004 <=> GDP + G00005 (R06238, EC 2.4.1.257). Catalysed by alpha-1,3/alpha-1,6-mannosyltransferase: alg2.
  Dolichyl phosphate D-mannose + G00006 <=> Dolichyl phosphate + G10595 (R06258, EC 2.4.1.258). Catalysed by alpha-1,3-mannosyltransferase: alg3 (134302745).
  Dolichyl phosphate D-mannose + G10596 <=> Dolichyl phosphate + G10597 (R06260, EC 2.4.1.260). Catalysed by alpha-1,6-mannosyltransferase: alg12 (134315790).
  Dolichyl phosphate D-mannose + G10597 <=> Dolichyl phosphate + G00007 (R06261, EC 2.4.1.261). Catalysed by alpha-1,2-mannosyltransferase: alg9 (134303232).

## Interactions and regulation (reference wiring, genes placed by orthology)
  Key: -> activation, -| inhibition, => induced expression, =| repressed expression, --- binding, -+- dissociation, ..> indirect effect, -/- lost interaction, ... state change.
  man1b1a/man1b1b is linked to man1a1/man1a2/134300934 [MAN1A_C] (relation type not given)
  man1a1/man1a2/134300934 [MAN1A_C] is linked to mgat1b/mgat1a (relation type not given)
  mgat1b/mgat1a is linked to man2a2 (relation type not given)
  man2a2 is linked to mgat2 (relation type not given)

## Other genes on the map
  st3gal3b (134302445): N-acetyllactosaminide alpha-2,3-sialyltransferase (sialyltransferase 6) [K00781; EC 2.4.3.6]
  st3gal3a (134316811): N-acetyllactosaminide alpha-2,3-sialyltransferase (sialyltransferase 6) [K00781; EC 2.4.3.6]
  b4galnt3b (134323533): beta-1,4-N-acetylgalactosaminyltransferase 3 [K09656; EC 2.4.1.244]
  b4galnt4b (134304251): beta-1,4-N-acetylgalactosaminyltransferase 4 [K09657; EC 2.4.1.244]
  b4galnt4a (134316812): beta-1,4-N-acetylgalactosaminyltransferase 4 [K09657; EC 2.4.1.244]
  si:ch211-269c21.2 (134319057): carbohydrate 4-sulfotransferase 8 [K09672; EC 2.8.2.-]
  chst8 (134323410): carbohydrate 4-sulfotransferase 8 [K09672; EC 2.8.2.-]
  hexb (134303063): hexosaminidase [K12373; EC 3.2.1.52]
  hexa (134320562): hexosaminidase [K12373; EC 3.2.1.52]
  mgat4c (134323275): alpha-1,3-mannosylglycoprotein beta-1,4-N-acetylglucosaminyltransferase C [K13748; EC 2.4.1.201, 2.4.1.145]
  134323278: alpha-1,3-mannosylglycoprotein beta-1,4-N-acetylglucosaminyltransferase C [K13748; EC 2.4.1.201, 2.4.1.145]
  zgc:101663 (134333218): alpha-1,3-mannosylglycoprotein beta-1,4-N-acetylglucosaminyltransferase C [K13748; EC 2.4.1.201, 2.4.1.145]

## Modules complete in this genome
  N-glycosylation by oligosaccharyltransferase (M00072)
